# N-Glycan biosynthesis - Branchiostoma belcheri (Belcher's lancelet)
KEGG pathway bbel00510
Organism: Branchiostoma belcheri (Belcher's lancelet) (Eukaryotes > Animals > other Chordates > Cephalochordates)
The steps and any description are KEGG's general ones. This genome's genes are matched to them by orthology.
Class: Metabolism > Glycan biosynthesis and metabolism

N-glycans or asparagine-linked glycans are major constituents of glycoproteins in eukaryotes. N-glycans are covalently attached to asparagine with the consensus sequence of Asn-X-Ser/Thr by an N-glycosidic bond, GlcNAc b1- Asn. Biosynthesis of N-glycans begins on the cytoplasmic face of the ER membrane with the transferase reaction of UDP-GlcNAc and the lipid-like precursor P-Dol (dolichol phosphate) to generate GlcNAc a1- PP-Dol. After sequential addition of monosaccharides by ALG glycosyltransferases, the N-glycan precursor is attached by the OST (oligosaccharyltransferase) complex to the polypeptide chain that is being synthesized and translocated through the ER membrane. The protein-bound N-glycan precursor is subsequently trimmed, extended, and modified in the ER and Golgi by a complex series of reactions catalyzed by membrane-bound glycosidases and glycosyltransferases. N-glycans thus synthesized are classified into three types: high-mannose type, complex type, and hybrid type. Defects in N-glycan biosynthesis lead to a variety of human diseases known as congenital disorders of glycosylation.

## N-glycan precursor biosynthesis (module M00055, complete in this genome)
(1) Dolichyl phosphate => N-Acetyl-D-glucosaminyldiphosphodolichol. UDP-N-acetyl-alpha-D-glucosamine + Dolichyl phosphate <=> UMP + N-Acetyl-D-glucosaminyldiphosphodolichol (R05969, EC 2.7.8.15). Catalysed by UDP-N-acetylglucosamine--dolichyl-phosphate N-acetylglucosaminephosphotransferase: 109470942.
(2) N-Acetyl-D-glucosaminyldiphosphodolichol => N,N'-Chitobiosyldiphosphodolichol. UDP-N-acetyl-D-glucosamine + N-Acetyl-D-glucosaminyldiphosphodolichol <=> UDP + N,N'-Chitobiosyldiphosphodolichol (R05970, EC 2.4.1.141). Catalysed by beta-1,4-N-acetylglucosaminyltransferase: 109468684; beta-1,4-N-acetylglucosaminyltransferase: 109486168.
(3) N,N'-Chitobiosyldiphosphodolichol => (GlcNAc)2 (Man)1 (PP-Dol)1. GDP-D-mannose + N,N'-Chitobiosyldiphosphodolichol <=> GDP + G00003 (R05972, EC 2.4.1.142). Catalysed by beta-1,4-mannosyltransferase: 109483457.
(4) (GlcNAc)2 (Man)1 (PP-Dol)1 => (GlcNAc)2 (Man)2 (PP-Dol)1. GDP-D-mannose + G00003 <=> GDP + G00004 (R05973, EC 2.4.1.132). Catalysed by alpha-1,3/alpha-1,6-mannosyltransferase: 109483556.
(5) (GlcNAc)2 (Man)2 (PP-Dol)1 => (GlcNAc)2 (Man)3 (PP-Dol)1. GDP-D-mannose + G00004 <=> GDP + G00005 (R06238, EC 2.4.1.257). Catalysed by alpha-1,3/alpha-1,6-mannosyltransferase: 109483556.
(6) (GlcNAc)2 (Man)3 (PP-Dol)1 => (GlcNAc)2 (Man)4 (PP-Dol)1. G00005 + GDP-D-mannose <=> G10526 + GDP (R06127, EC 2.4.1.131). Catalysed by alpha-1,2-mannosyltransferase: 109467816.
(7) (GlcNAc)2 (Man)4 (PP-Dol)1 => (GlcNAc)2 (Man)5 (PP-Dol)1. G10526 + GDP-D-mannose <=> G00006 + GDP (R06128, EC 2.4.1.131). Catalysed by alpha-1,2-mannosyltransferase: 109467816.
(8) (GlcNAc)2 (Man)5 (PP-Dol)1 => (GlcNAc)2 (Man)6 (PP-Dol)1. Dolichyl phosphate D-mannose + G00006 <=> Dolichyl phosphate + G10595 (R06258, EC 2.4.1.258). Catalysed by alpha-1,3-mannosyltransferase: 109472651.
(9) (GlcNAc)2 (Man)6 (PP-Dol)1 => (GlcNAc)2 (Man)7 (PP-Dol)1. Dolichyl phosphate D-mannose + G10595 <=> Dolichyl phosphate + G10596 (R06259, EC 2.4.1.259). Catalysed by alpha-1,2-mannosyltransferase: 109466947.
(10) (GlcNAc)2 (Man)7 (PP-Dol)1 => (GlcNAc)2 (Man)8 (PP-Dol)1. Dolichyl phosphate D-mannose + G10596 <=> Dolichyl phosphate + G10597 (R06260, EC 2.4.1.260). Catalysed by alpha-1,6-mannosyltransferase: 109472143.
(11) (GlcNAc)2 (Man)8 (PP-Dol)1 => (GlcNAc)2 (Man)9 (PP-Dol)1. Dolichyl phosphate D-mannose + G10597 <=> Dolichyl phosphate + G00007 (R06261, EC 2.4.1.261). Catalysed by alpha-1,2-mannosyltransferase: 109466947.
(12) From the substrate of step 1: Dolichyl phosphate => Dolichyl beta-D-glucosyl phosphate. UDP-glucose + Dolichyl phosphate <=> UDP + Dolichyl beta-D-glucosyl phosphate (R01005, EC 2.4.1.117). Catalysed by dolichyl-phosphate beta-glucosyltransferase: 109470624.
(13) Dolichyl beta-D-glucosyl phosphate + (GlcNAc)2 (Man)9 (PP-Dol)1 => (Glc)1 (GlcNAc)2 (Man)9 (PP-Dol)1. Dolichyl D-glucosyl phosphate + G00007 <=> Dolichyl phosphate + G10598 (R06262, EC 2.4.1.267). Catalysed by alpha-1,3-glucosyltransferase: 109475805.
(14) (Glc)1 (GlcNAc)2 (Man)9 (PP-Dol)1 => (Glc)2 (GlcNAc)2 (Man)9 (PP-Dol)1. Dolichyl D-glucosyl phosphate + G10598 <=> Dolichyl phosphate + G10599 (R06263, EC 2.4.1.265). Catalysed by alpha-1,3-glucosyltransferase: 109477559.
(15) (Glc)2 (GlcNAc)2 (Man)9 (PP-Dol)1 => (Glc)3 (GlcNAc)2 (Man)9 (PP-Dol)1. Dolichyl D-glucosyl phosphate + G10599 <=> Dolichyl phosphate + G00008 (R06264, EC 2.4.1.256). Catalysed by alpha-1,2-glucosyltransferase: 109477306.

## N-glycan precursor trimming (module M00073, complete in this genome)
(1) (Glc)3 (GlcNAc)2 (Man)9 (Asn)1 => (Glc)2 (GlcNAc)2 (Man)9 (Asn)1. H2O + G00009 <=> beta-D-Glucose + G00171 (R05979, EC 3.2.1.106). Catalysed by mannosyl-oligosaccharide glucosidase: 109470925.
(2) (Glc)2 (GlcNAc)2 (Man)9 (Asn)1 => (Glc)1 (GlcNAc)2 (Man)9 (Asn)1. H2O + G00171 <=> D-Glucose + G00010 (R05980, EC 3.2.1.207). Catalysed by mannosyl-oligosaccharide alpha-1,3-glucosidase: 109472162.
(3) (Glc)1 (GlcNAc)2 (Man)9 (Asn)1 => (GlcNAc)2 (Man)9 (Asn)1. H2O + G00010 <=> D-Glucose + G00011 (R05981, EC 3.2.1.207). Catalysed by mannosyl-oligosaccharide alpha-1,3-glucosidase: 109472162.
(4) (GlcNAc)2 (Man)9 (Asn)1 => (GlcNAc)2 (Man)8 (Asn)1. H2O + G00011 <=> D-Mannose + G10694 (R06722, EC 3.2.1.209). Catalysed by endoplasmic reticulum Man9GlcNAc2 1,2-alpha-mannosidase: 109466152.
(5) (GlcNAc)2 (Man)8 (Asn)1 => (GlcNAc)2 (Man)5 (Asn)1. G10694 + 3 H2O <=> G00012 + 3 D-Mannose (R12479, EC 3.2.1.113). Catalysed by mannosyl-oligosaccharide alpha-1,2-mannosidase: 109487365.

## N-glycan biosynthesis, complex type (module M00075, partly present)
(1) (GlcNAc)3 (Man)5 (Asn)1 => (GlcNAc)3 (Man)3 (Asn)1. G00013 + 2 H2O <=> G00014 + 2 alpha-D-Mannose (R05984, EC 3.2.1.114). Catalysed by alpha-mannosidase II: 109468568.
(2) (GlcNAc)3 (Man)3 (Asn)1 => (GlcNAc)4 (Man)3 (Asn)1. UDP-N-acetyl-D-glucosamine + G00014 <=> UDP + G00015 (R05985, EC 2.4.1.143). Catalysed by alpha-1,6-mannosyl-glycoprotein beta-1,2-N-acetylglucosaminyltransferase: 109475586.
(3) (GlcNAc)4 (Man)3 (Asn)1 => (GlcNAc)5 (Man)3 (Asn)1. Reaction R05986. No gene is listed for this step.
(4) From the product of step 2: (GlcNAc)4 (Man)3 (Asn)1 => (GlcNAc)5 (Man)3 (Asn)1. UDP-N-acetyl-D-glucosamine + G00015 <=> UDP + G00020 (R05987, EC 2.4.1.145). Catalysed by alpha-1,3-mannosylglycoprotein beta-1,4-N-acetylglucosaminyltransferase A/B: 109467986.
(5) (GlcNAc)5 (Man)3 (Asn)1 => (GlcNAc)6 (Man)3 (Asn)1. UDP-N-acetyl-D-glucosamine + G00020 <=> UDP + G00021 (R05991, EC 2.4.1.155). Catalysed by alpha-1,3(6)-mannosylglycoprotein beta-1,6-N-acetyl-glucosaminyltransferase: 109478949.
(6) (GlcNAc)6 (Man)3 (Asn)1 => (GlcNAc)7 (Man)3 (Asn)1. UDP-N-acetyl-D-glucosamine + G00021 <=> UDP + G00022 (R05992, EC 2.4.1.201). Catalysed by alpha-1,3-mannosylglycoprotein beta-1,4-N-acetylglucosaminyltransferase C: 109469461.
(7) From the product of step 2: (GlcNAc)4 (Man)3 (Asn)1 => Core fucose. GDP-L-fucose + G00015 <=> GDP + Core fucose (R05988, EC 2.4.1.68). Catalysed by glycoprotein 6-alpha-L-fucosyltransferase: 109482802.
(8) Core fucose => (Gal)2 (GlcNAc)4 (LFuc)1 (Man)3 (Asn)1. 2 UDP-D-galactose + Core fucose <=> 2 UDP + G00017 (R05989, EC 2.4.1.38). Catalysed by beta-1,4-galactosyltransferase 2: 109465953.
(9) (Gal)2 (GlcNAc)4 (LFuc)1 (Man)3 (Asn)1 => DS 3. Reaction R05990. No gene is listed for this step.

## Further reactions
(Glc)3 (GlcNAc)2 (Man)9 (PP-Dol)1 + Protein asparagine => Dolichyl diphosphate + (Glc)3 (GlcNAc)2 (Man)9 (Asn)1. Protein asparagine + G00008 <=> Dolichyl diphosphate + G00009 (R05976, EC 2.4.99.18). Catalysed by dolichyl-diphosphooligosaccharide---protein glycosyltransferase: 109469391, 109474294; dolichyl-diphosphooligosaccharide---protein glycosyltransferase subunit 1 (ribophorin I): 109477340; dolichyl-diphosphooligosaccharide---protein glycosyltransferase subunit 2 (ribophorin II): 109483069; dolichyl-diphosphooligosaccharide---protein glycosyltransferase subunit DAD1/OST2: 109473738; dolichyl-diphosphooligosaccharide---protein glycosyltransferase subunit DDOST/WBP1: 109472652; dolichyl-diphosphooligosaccharide---protein glycosyltransferase subunit MAGT1/TUSC3: 109487835; oligosaccharyltransferase complex subunit OSTC: 109485526; dolichyl-diphosphooligosaccharide--protein glycosyltransferase subunit KCP2: 109480758.
Dolichol => Dolichyl phosphate. CTP + Dolichol <=> CDP + Dolichyl phosphate (R01018, EC 2.7.1.108). Catalysed by dolichol kinase: 109480764.
GDP-mannose + Dolichyl phosphate => Dolichyl phosphate D-mannose. GDP-mannose + Dolichyl phosphate <=> GDP + Dolichyl phosphate D-mannose (R01009, EC 2.4.1.83). Catalysed by dolichol-phosphate mannosyltransferase: 109479355.
(GlcNAc)2 (Man)5 (Asn)1 => (GlcNAc)3 (Man)5 (Asn)1. UDP-N-acetyl-D-glucosamine + G00012 <=> UDP + G00013 (R05983, EC 2.4.1.101). Catalysed by alpha-1,3-mannosyl-glycoprotein beta-1,2-N-acetylglucosaminyltransferase: 109468727.
Dolichyl diphosphate => Dolichyl phosphate. Dolichyl diphosphate + H2O <=> Dolichyl phosphate + Orthophosphate (R01004, EC 3.6.1.43). Catalysed by dolichyldiphosphatase: 109482479.
Polyprenol => Dolichol. Dolichol + NADP+ <=> Polyprenol + NADPH + H+ (R12299, EC 1.3.1.94). Catalysed by 3-oxo-5-alpha-steroid 4-dehydrogenase 3 / polyprenol reductase: 109487727.
Polyprenol => ditrans,polycis-Polyprenal. Polyprenol + NAD+ <=> ditrans,polycis-Polyprenal + NADH + H+ (R13402, EC 1.1.1.441). Catalysed by polyprenol dehydrogenase [NAD(P)H]: 109487577.
ditrans,polycis-Polyprenal => Dolichal. Dolichal + NADP+ <=> ditrans,polycis-Polyprenal + NADPH + H+ (R13444, EC 1.3.1.94). Catalysed by 3-oxo-5-alpha-steroid 4-dehydrogenase 3 / polyprenol reductase: 109487727.
Dolichal => Dolichol. Dolichol + NADP+ <=> Dolichal + NADPH + H+ (R13403, EC 1.1.1.441). Catalysed by polyprenol dehydrogenase [NAD(P)H]: 109487577.

## Interactions and regulation (reference wiring, genes placed by orthology)
Key: -> activation, -| inhibition, => induced expression, =| repressed expression, --- binding, -+- dissociation, ..> indirect effect, -/- lost interaction, ... state change.
109466152 [MAN1B] is linked to 109487365 [MAN1A_C] (relation type not given)
109487365 [MAN1A_C] is linked to 109468727 [MGAT1] (relation type not given)

## Other genes on the map
109473601: beta-galactoside alpha-2,6-sialyltransferase (sialyltransferase 2) [K00779; EC 2.4.3.1]

## Modules complete in this genome
N-glycan precursor biosynthesis (M00055)
N-glycosylation by oligosaccharyltransferase (M00072)
N-glycan precursor trimming (M00073)
